MapMan bin: RNA processing > organelle machinery > RNA modification > A-to-I RNA editing
Species: Chenopodium quinoa
Database: MapMan bin assignment (PLAZA 5.0)
Identifier: 16.11.3.4
Parent bin: RNA processing > organelle machinery > RNA modification
Child terms with annotated genes: RNA processing > organelle machinery > RNA modification > A-to-I RNA editing > chloroplast-tRNA adenosine deaminase (2)

RNA processing > organelle machinery > RNA modification > A-to-I RNA editing > chloroplast-tRNA adenosine deaminase (2):
- LOC110685987 (tRNA(adenine(34)) deaminase, chloroplastic-like)
- LOC110720430 (tRNA(adenine(34)) deaminase, chloroplastic-like)
